Ciclev10021992m.g targets
Citrus clementina, PlantRegMap

Method: promoter scan with the factor's binding motif, no further support

Genes with the motif in their promoter (682):
Ciclev10001424m.g, Ciclev10010675m.g, Ciclev10033010m.g, Ciclev10030401m.g, Ciclev10021220m.g, Ciclev10008914m.g, Ciclev10014945m.g, Ciclev10031591m.g, Ciclev10004783m.g, Ciclev10005058m.g, Ciclev10030808m.g, Ciclev10029917m.g, Ciclev10013327m.g, Ciclev10028302m.g, Ciclev10028096m.g, Ciclev10027132m.g, Ciclev10008537m.g, Ciclev10013900m.g, Ciclev10024488m.g, Ciclev10020902m.g, Ciclev10001184m.g, Ciclev10014775m.g, Ciclev10013140m.g, Ciclev10029931m.g, Ciclev10000175m.g,
Ciclev10033350m.g, Ciclev10026469m.g, Ciclev10015904m.g, Ciclev10010719m.g, Ciclev10033445m.g, Ciclev10012641m.g, Ciclev10033459m.g, Ciclev10001615m.g, Ciclev10025158m.g, Ciclev10007132m.g, Ciclev10030887m.g, Ciclev10024225m.g, Ciclev10013548m.g, Ciclev10025261m.g, Ciclev10006454m.g, Ciclev10025244m.g, Ciclev10027794m.g, Ciclev10028184m.g, Ciclev10000841m.g, Ciclev10024314m.g, Ciclev10024458m.g, Ciclev10032834m.g, Ciclev10007588m.g, Ciclev10028122m.g, Ciclev10026723m.g,
Ciclev10027752m.g, Ciclev10006293m.g, Ciclev10026121m.g, Ciclev10010261m.g, Ciclev10003525m.g, Ciclev10031602m.g, Ciclev10021207m.g, Ciclev10033974m.g, Ciclev10017902m.g, Ciclev10027481m.g, Ciclev10029959m.g, Ciclev10030784m.g, Ciclev10030024m.g, Ciclev10011251m.g, Ciclev10027460m.g, Ciclev10019573m.g, Ciclev10007818m.g, Ciclev10008089m.g, Ciclev10018120m.g, Ciclev10011153m.g, Ciclev10017617m.g, Ciclev10025993m.g, Ciclev10007133m.g, Ciclev10033481m.g, Ciclev10007466m.g,
Ciclev10013413m.g, Ciclev10014053m.g, Ciclev10017685m.g, Ciclev10027721m.g, Ciclev10000871m.g, Ciclev10011293m.g, Ciclev10016788m.g, Ciclev10006525m.g, Ciclev10021666m.g, Ciclev10020974m.g, Ciclev10016095m.g, Ciclev10019677m.g, Ciclev10031713m.g, Ciclev10025192m.g, Ciclev10030002m.g, Ciclev10028431m.g, Ciclev10017300m.g, Ciclev10017916m.g, Ciclev10016755m.g, Ciclev10007340m.g, Ciclev10007021m.g, Ciclev10003808m.g, Ciclev10033681m.g, Ciclev10033738m.g, Ciclev10020055m.g,
Ciclev10017632m.g, Ciclev10003840m.g, Ciclev10033726m.g, Ciclev10017032m.g, Ciclev10024145m.g, Ciclev10019784m.g, Ciclev10017437m.g, Ciclev10008058m.g, Ciclev10001826m.g, Ciclev10009728m.g, Ciclev10007173m.g, Ciclev10014635m.g, Ciclev10024730m.g, Ciclev10022060m.g, Ciclev10001043m.g, Ciclev10023972m.g, Ciclev10030044m.g, Ciclev10006689m.g, Ciclev10014437m.g, Ciclev10013277m.g, Ciclev10031844m.g, Ciclev10014634m.g, Ciclev10003852m.g, Ciclev10014058m.g, Ciclev10012400m.g,
Ciclev10020241m.g, Ciclev10018542m.g, Ciclev10014547m.g, Ciclev10010953m.g, Ciclev10007066m.g, Ciclev10025810m.g, Ciclev10013354m.g, Ciclev10023235m.g, Ciclev10022286m.g, Ciclev10026755m.g, Ciclev10012395m.g, Ciclev10007821m.g, Ciclev10023525m.g, Ciclev10008531m.g, Ciclev10033427m.g, Ciclev10017865m.g, Ciclev10009718m.g, Ciclev10003684m.g, Ciclev10003201m.g, Ciclev10021462m.g, Ciclev10023342m.g, Ciclev10023536m.g, Ciclev10006690m.g, Ciclev10010438m.g, Ciclev10013107m.g,
Ciclev10017900m.g, Ciclev10004066m.g, Ciclev10015589m.g, Ciclev10029241m.g, Ciclev10010795m.g, Ciclev10015466m.g, Ciclev10027804m.g, Ciclev10011398m.g, Ciclev10028243m.g, Ciclev10013959m.g, Ciclev10029606m.g, Ciclev10030093m.g, Ciclev10021492m.g, Ciclev10013960m.g, Ciclev10013314m.g, Ciclev10030438m.g, Ciclev10012464m.g, Ciclev10006828m.g, Ciclev10002625m.g, Ciclev10015579m.g, Ciclev10021687m.g, Ciclev10019111m.g, Ciclev10010095m.g, Ciclev10003857m.g, Ciclev10025963m.g,
Ciclev10027019m.g, Ciclev10017162m.g, Ciclev10026291m.g, Ciclev10025762m.g, Ciclev10027264m.g, Ciclev10023656m.g, Ciclev10003265m.g, Ciclev10031005m.g, Ciclev10024941m.g, Ciclev10000038m.g, Ciclev10022085m.g, Ciclev10006908m.g, Ciclev10027934m.g, Ciclev10007610m.g, Ciclev10018123m.g, Ciclev10028858m.g, Ciclev10024979m.g, Ciclev10030285m.g, Ciclev10020342m.g, Ciclev10020949m.g, Ciclev10024770m.g, Ciclev10025609m.g, Ciclev10027387m.g, Ciclev10028375m.g, Ciclev10018545m.g,
Ciclev10006195m.g, Ciclev10031178m.g, Ciclev10025084m.g, Ciclev10029238m.g, Ciclev10025443m.g, Ciclev10018269m.g, Ciclev10030519m.g, Ciclev10027097m.g, Ciclev10032130m.g, Ciclev10013228m.g, Ciclev10014079m.g, Ciclev10010291m.g, Ciclev10001264m.g, Ciclev10006369m.g, Ciclev10013772m.g, Ciclev10026997m.g, Ciclev10024146m.g, Ciclev10003540m.g, Ciclev10032215m.g, Ciclev10007752m.g, Ciclev10016450m.g, Ciclev10007863m.g, Ciclev10026557m.g, Ciclev10015879m.g, Ciclev10033536m.g,
Ciclev10027653m.g, Ciclev10019512m.g, Ciclev10017438m.g, Ciclev10027536m.g, Ciclev10007381m.g, Ciclev10008199m.g, Ciclev10003823m.g, Ciclev10010626m.g, Ciclev10013195m.g, Ciclev10024080m.g, Ciclev10023481m.g, Ciclev10010391m.g, Ciclev10005483m.g, Ciclev10024998m.g, Ciclev10027282m.g, Ciclev10004414m.g, Ciclev10023521m.g, Ciclev10008429m.g, Ciclev10027169m.g, Ciclev10026566m.g, Ciclev10013288m.g, Ciclev10009295m.g, Ciclev10021037m.g, Ciclev10029320m.g, Ciclev10030276m.g,
Ciclev10007989m.g, Ciclev10000155m.g, Ciclev10013477m.g, Ciclev10008313m.g, Ciclev10007102m.g, Ciclev10010134m.g, Ciclev10014532m.g, Ciclev10025683m.g, Ciclev10025679m.g, Ciclev10015305m.g, Ciclev10023848m.g, Ciclev10016013m.g, Ciclev10003203m.g, Ciclev10032036m.g, Ciclev10024181m.g, Ciclev10018018m.g, Ciclev10030523m.g, Ciclev10031582m.g, Ciclev10003776m.g, Ciclev10028133m.g, Ciclev10006484m.g, Ciclev10023567m.g, Ciclev10016210m.g, Ciclev10025108m.g, Ciclev10022194m.g,
Ciclev10030639m.g, Ciclev10033243m.g, Ciclev10031251m.g, Ciclev10030877m.g, Ciclev10033572m.g, Ciclev10006716m.g, Ciclev10033420m.g, Ciclev10008050m.g, Ciclev10028158m.g, Ciclev10022161m.g, Ciclev10015500m.g, Ciclev10029111m.g, Ciclev10013390m.g, Ciclev10000092m.g, Ciclev10017793m.g, Ciclev10010628m.g, Ciclev10033675m.g, Ciclev10011233m.g, Ciclev10008868m.g, Ciclev10025091m.g, Ciclev10033315m.g, Ciclev10027126m.g, Ciclev10024588m.g, Ciclev10006075m.g, Ciclev10019299m.g,
Ciclev10007732m.g, Ciclev10009104m.g, Ciclev10013428m.g, Ciclev10010564m.g, Ciclev10009900m.g, Ciclev10010679m.g, Ciclev10004152m.g, Ciclev10033324m.g, Ciclev10002425m.g, Ciclev10032889m.g, Ciclev10018577m.g, Ciclev10023333m.g, Ciclev10019599m.g, Ciclev10023171m.g, Ciclev10027755m.g, Ciclev10030611m.g, Ciclev10025298m.g, Ciclev10007581m.g, Ciclev10012618m.g, Ciclev10010227m.g, Ciclev10031362m.g, Ciclev10008210m.g, Ciclev10026640m.g, Ciclev10019778m.g, Ciclev10018690m.g,
Ciclev10030859m.g, Ciclev10030787m.g, Ciclev10010664m.g, Ciclev10000610m.g, Ciclev10030703m.g, Ciclev10017581m.g, Ciclev10005220m.g, Ciclev10028985m.g, Ciclev10010813m.g, Ciclev10002354m.g, Ciclev10032663m.g, Ciclev10021526m.g, Ciclev10024210m.g, Ciclev10003913m.g, Ciclev10003535m.g, Ciclev10033293m.g, Ciclev10003984m.g, Ciclev10021027m.g, Ciclev10008372m.g, Ciclev10013870m.g, Ciclev10005825m.g, Ciclev10003889m.g, Ciclev10017441m.g, Ciclev10004380m.g, Ciclev10029980m.g,
Ciclev10018238m.g, Ciclev10010926m.g, Ciclev10023688m.g, Ciclev10025485m.g, Ciclev10006773m.g, Ciclev10029936m.g, Ciclev10029104m.g, Ciclev10016570m.g, Ciclev10021400m.g, Ciclev10028062m.g, Ciclev10023249m.g, Ciclev10030627m.g, Ciclev10003372m.g, Ciclev10031093m.g, Ciclev10005994m.g, Ciclev10000649m.g, Ciclev10013925m.g, Ciclev10013632m.g, Ciclev10003185m.g, Ciclev10033869m.g, Ciclev10009652m.g, Ciclev10017877m.g, Ciclev10011255m.g, Ciclev10033260m.g, Ciclev10033055m.g,
Ciclev10000430m.g, Ciclev10002700m.g, Ciclev10006822m.g, Ciclev10027321m.g, Ciclev10001968m.g, Ciclev10023546m.g, Ciclev10027346m.g, Ciclev10023336m.g, Ciclev10008116m.g, Ciclev10004809m.g, Ciclev10002801m.g, Ciclev10026994m.g, Ciclev10033005m.g, Ciclev10015630m.g, Ciclev10002702m.g, Ciclev10020155m.g, Ciclev10028378m.g, Ciclev10013822m.g, Ciclev10023922m.g, Ciclev10024924m.g, Ciclev10016463m.g, Ciclev10010634m.g, Ciclev10005849m.g, Ciclev10019450m.g, Ciclev10028843m.g,
Ciclev10024079m.g, Ciclev10009944m.g, Ciclev10023435m.g, Ciclev10027217m.g, Ciclev10029624m.g, Ciclev10030225m.g, Ciclev10010382m.g, Ciclev10001155m.g, Ciclev10009574m.g, Ciclev10021359m.g, Ciclev10030409m.g, Ciclev10023392m.g, Ciclev10019394m.g, Ciclev10011130m.g, Ciclev10020269m.g, Ciclev10003756m.g, Ciclev10000970m.g, Ciclev10008836m.g, Ciclev10020883m.g, Ciclev10000944m.g, Ciclev10003814m.g, Ciclev10012666m.g, Ciclev10024293m.g, Ciclev10024198m.g, Ciclev10024253m.g,
Ciclev10027024m.g, Ciclev10018012m.g, Ciclev10030743m.g, Ciclev10012687m.g, Ciclev10030677m.g, Ciclev10028340m.g, Ciclev10011891m.g, Ciclev10014399m.g, Ciclev10016045m.g, Ciclev10030261m.g, Ciclev10006275m.g, Ciclev10006642m.g, Ciclev10018366m.g, Ciclev10001270m.g, Ciclev10003431m.g, Ciclev10020946m.g, Ciclev10030026m.g, Ciclev10030711m.g, Ciclev10030567m.g, Ciclev10024202m.g, Ciclev10023781m.g, Ciclev10004007m.g, Ciclev10013441m.g, Ciclev10005200m.g, Ciclev10016162m.g,
Ciclev10008544m.g, Ciclev10000699m.g, Ciclev10023913m.g, Ciclev10009352m.g, Ciclev10033088m.g, Ciclev10007834m.g, Ciclev10023797m.g, Ciclev10007597m.g, Ciclev10027677m.g, Ciclev10017493m.g, Ciclev10010746m.g, Ciclev10032594m.g, Ciclev10015269m.g, Ciclev10007020m.g, Ciclev10013192m.g, Ciclev10006805m.g, Ciclev10017446m.g, Ciclev10017466m.g, Ciclev10026597m.g, Ciclev10028673m.g, Ciclev10010451m.g, Ciclev10005918m.g, Ciclev10029668m.g, Ciclev10004520m.g, Ciclev10018911m.g,
Ciclev10018279m.g, Ciclev10006684m.g, Ciclev10015869m.g, Ciclev10000768m.g, Ciclev10019565m.g, Ciclev10033588m.g, Ciclev10033407m.g, Ciclev10008265m.g, Ciclev10004596m.g, Ciclev10027760m.g, Ciclev10010469m.g, Ciclev10029039m.g, Ciclev10006603m.g, Ciclev10004430m.g, Ciclev10015829m.g, Ciclev10015851m.g, Ciclev10032998m.g, Ciclev10003491m.g, Ciclev10033757m.g, Ciclev10021422m.g, Ciclev10006140m.g, Ciclev10025152m.g, Ciclev10010082m.g, Ciclev10029949m.g, Ciclev10026882m.g,
Ciclev10003897m.g, Ciclev10027211m.g, Ciclev10010834m.g, Ciclev10032648m.g, Ciclev10010519m.g, Ciclev10031922m.g, Ciclev10018016m.g, Ciclev10014868m.g, Ciclev10029012m.g, Ciclev10016177m.g, Ciclev10012142m.g, Ciclev10006373m.g, Ciclev10030571m.g, Ciclev10021747m.g, Ciclev10029926m.g, Ciclev10013913m.g, Ciclev10026826m.g, Ciclev10018414m.g, Ciclev10012548m.g, Ciclev10019204m.g, Ciclev10003643m.g, Ciclev10003251m.g, Ciclev10025540m.g, Ciclev10012856m.g, Ciclev10033659m.g,
Ciclev10031648m.g, Ciclev10033638m.g, Ciclev10017355m.g, Ciclev10019318m.g, Ciclev10024030m.g, Ciclev10013300m.g, Ciclev10003699m.g, Ciclev10032222m.g, Ciclev10023123m.g, Ciclev10033529m.g, Ciclev10018714m.g, Ciclev10020947m.g, Ciclev10014138m.g, Ciclev10030550m.g, Ciclev10005129m.g, Ciclev10026655m.g, Ciclev10032797m.g, Ciclev10024565m.g, Ciclev10030488m.g, Ciclev10008931m.g, Ciclev10012936m.g, Ciclev10007150m.g, Ciclev10027318m.g, Ciclev10012322m.g, Ciclev10014153m.g,
Ciclev10030824m.g, Ciclev10002766m.g, Ciclev10021529m.g, Ciclev10001450m.g, Ciclev10005766m.g, Ciclev10003313m.g, Ciclev10010872m.g, Ciclev10004535m.g, Ciclev10008677m.g, Ciclev10017528m.g, Ciclev10029791m.g, Ciclev10021733m.g, Ciclev10014413m.g, Ciclev10005073m.g, Ciclev10022803m.g, Ciclev10023817m.g, Ciclev10020501m.g, Ciclev10034003m.g, Ciclev10010125m.g, Ciclev10000487m.g, Ciclev10015824m.g, Ciclev10006039m.g, Ciclev10011064m.g, Ciclev10025914m.g, Ciclev10005578m.g,
Ciclev10020024m.g, Ciclev10010530m.g, Ciclev10020086m.g, Ciclev10017567m.g, Ciclev10010550m.g, Ciclev10009395m.g, Ciclev10033206m.g, Ciclev10002089m.g, Ciclev10030927m.g, Ciclev10018456m.g, Ciclev10011708m.g, Ciclev10014984m.g, Ciclev10022885m.g, Ciclev10000889m.g, Ciclev10021874m.g, Ciclev10031484m.g, Ciclev10022624m.g, Ciclev10010021m.g, Ciclev10025530m.g, Ciclev10029860m.g, Ciclev10011066m.g, Ciclev10007545m.g, Ciclev10024956m.g, Ciclev10009206m.g, Ciclev10004973m.g,
Ciclev10031135m.g, Ciclev10014561m.g, Ciclev10006491m.g, Ciclev10026527m.g, Ciclev10016341m.g, Ciclev10031623m.g, Ciclev10018812m.g, Ciclev10013653m.g, Ciclev10008128m.g, Ciclev10008220m.g, Ciclev10010780m.g, Ciclev10002598m.g, Ciclev10032391m.g, Ciclev10001077m.g, Ciclev10033635m.g, Ciclev10030030m.g, Ciclev10030770m.g, Ciclev10003339m.g, Ciclev10025411m.g, Ciclev10030219m.g, Ciclev10015433m.g, Ciclev10033719m.g, Ciclev10010311m.g, Ciclev10020170m.g, Ciclev10019750m.g,
Ciclev10006513m.g, Ciclev10027483m.g, Ciclev10029031m.g, Ciclev10019829m.g, Ciclev10029203m.g, Ciclev10027062m.g, Ciclev10000494m.g, Ciclev10022710m.g, Ciclev10013807m.g, Ciclev10015117m.g, Ciclev10033190m.g, Ciclev10027763m.g, Ciclev10004329m.g, Ciclev10021719m.g, Ciclev10001083m.g, Ciclev10026806m.g, Ciclev10029663m.g, Ciclev10030159m.g, Ciclev10030395m.g, Ciclev10018883m.g, Ciclev10005602m.g, Ciclev10032455m.g, Ciclev10007604m.g, Ciclev10014049m.g, Ciclev10006893m.g,
Ciclev10015663m.g, Ciclev10033240m.g, Ciclev10004153m.g, Ciclev10023935m.g, Ciclev10016057m.g, Ciclev10013734m.g, Ciclev10013319m.g, Ciclev10019361m.g, Ciclev10023159m.g, Ciclev10008001m.g, Ciclev10027522m.g, Ciclev10004172m.g, Ciclev10015551m.g, Ciclev10020296m.g, Ciclev10033524m.g, Ciclev10001139m.g, Ciclev10004203m.g, Ciclev10033364m.g, Ciclev10006483m.g, Ciclev10003695m.g, Ciclev10016836m.g, Ciclev10027175m.g, Ciclev10004626m.g, Ciclev10012978m.g, Ciclev10027059m.g,
Ciclev10001394m.g, Ciclev10013541m.g, Ciclev10033775m.g, Ciclev10029978m.g, Ciclev10013791m.g, Ciclev10011937m.g, Ciclev10023860m.g
